Heme O biosynthesis in Frankia canadensis

Class: Porphyrin-containing compound metabolism. Proteins placed by automatic annotation (unreviewed entries).

Sub-pathway: heme O from protoheme
Step 1 of 1: heme o synthase (EC 2.5.1.141). Genes: ctaB (FRACA_1050024, A0A2I2KJ08)
  heme b + (2E,6E)-farnesyl diphosphate + H2O = Fe(II)-heme o + diphosphate [RHEA:28070]
